Gut microbiome atlas model msp_2209: genome-scale metabolic model of unclassified Succinatimonas (metagenomic species pangenome msp_2209)
An automatically built model of a metagenomic species pangenome from the Human Gut Microbiome Atlas. It has no gene rules.

The model has 881 reactions, 975 metabolites and 0 genes. Metabolites by compartment: cytosol 854, boundary 120, extracellularC 1.
The model file names no subsystems; reactions are grouped by the subsystem or pathway that their identifiers have in BiGG, VMH, KEGG or MetaCyc, so a group may be only a fragment of its pathway.

Subsystems (reactions, genes):
- Reactions with no subsystem: 238, 0
- Transport: 120, 0
- Exchange and demand reactions: 111, 0
- Purine metabolism: 37, 0
- Fatty acid biosynthesis: 25, 0
- Pyrimidine metabolism: 23, 0
- Glycolysis / Gluconeogenesis: 16, 0
- Cysteine and methionine metabolism: 12, 0
- Glycine, serine and threonine metabolism: 12, 0
- Phenylalanine, tyrosine and tryptophan biosynthesis: 12, 0
- Arginine and proline metabolism: 11, 0
- Porphyrin and chlorophyll metabolism: 11, 0
- Folate biosynthesis: 11, 0
- Nicotinate and nicotinamide metabolism: 10, 0
- Lysine biosynthesis: 10, 0
- Pentose and glucuronate interconversions: 10, 0
- Thiamine metabolism: 8, 0
- Starch and sucrose metabolism: 8, 0
- Terpenoid backbone biosynthesis: 8, 0
- Lipopolysaccharide biosynthesis: 8, 0
- Aminoacyl-tRNA biosynthesis: 8, 0
- Pantothenate and CoA biosynthesis: 7, 0
- Amino sugar and nucleotide sugar metabolism: 7, 0
- Pentose phosphate pathway: 7, 0
- One carbon pool by folate: 7, 0
- Butanoate metabolism: 7, 0
- Galactose metabolism: 6, 0
- Peptidoglycan biosynthesis: 6, 0
- Alanine, aspartate and glutamate metabolism: 5, 0
- Riboflavin metabolism: 5, 0
- Streptomycin biosynthesis: 5, 0
- Glutathione metabolism: 5, 0
- Ubiquinone and other terpenoid-quinone biosynthesis: 5, 0
- Pyruvate metabolism: 4, 0
- Vitamin B6 metabolism: 4, 0
- Citrate cycle (TCA cycle): 4, 0
- Fructose and mannose metabolism: 4, 0
- Glycerophospholipid metabolism: 4, 0
- L-idonate degradation: 4, 0
- Drug metabolism - other enzymes: 4, 0
- D-Glutamine and D-glutamate metabolism: 3, 0
- Methane metabolism: 3, 0
- Benzoate degradation: 3, 0
- Biotin metabolism: 3, 0
- Taurine and hypotaurine metabolism: 2, 0
- Sulfur metabolism: 2, 0
- Phosphonate and phosphinate metabolism: 2, 0
- Glycerolipid metabolism: 2, 0
- Carbon fixation in photosynthetic organisms: 2, 0
- Propanoate metabolism: 2, 0
- Tyrosine metabolism: 2, 0
- Valine, leucine and isoleucine biosynthesis: 2, 0
- Butirosin and neomycin biosynthesis: 2, 0
- Naphthalene degradation: 2, 0
- adenosylcobalamin biosynthesis II (aerobic): 2, 0
- Chloroalkane and chloroalkene degradation: 2, 0
- (aminomethyl)phosphonate degradation: 1, 0
- Nitrogen metabolism: 1, 0
- superoxide radicals degradation: 1, 0
- D-Alanine metabolism: 1, 0
- superpathway of chorismate metabolism: 1, 0
- glycerol degradation V: 1, 0
- Histidine metabolism: 1, 0
- Glyoxylate and dicarboxylate metabolism: 1, 0
- Synthesis and degradation of ketone bodies: 1, 0
- sedoheptulose bisphosphate bypass: 1, 0
- L-lysine biosynthesis I: 1, 0
- C5-Branched dibasic acid metabolism: 1, 0
- beta-Alanine metabolism: 1, 0
- Phenylalanine metabolism: 1, 0
- superpathway of pentose and pentitol degradation: 1, 0
- Tryptophan metabolism: 1, 0
- L-cysteine degradation III: 1, 0
- Lysine degradation: 1, 0
- Sphingolipid metabolism: 1, 0
- Inositol phosphate metabolism: 1, 0
- D-Arginine and D-ornithine metabolism: 1, 0
- Aminobenzoate degradation: 1, 0
- Biosynthesis of ansamycins: 1, 0
- Bisphenol degradation: 1, 0
- long-chain fatty acid activation: 1, 0
- Fatty Acid Degradation: 1, 0
- N-Glycan biosynthesis: 1, 0
- Ether lipid metabolism: 1, 0
- vancomycin resistance I: 1, 0
- Biosynthesis of unsaturated fatty acids: 1, 0
- spermine and spermidine degradation I: 1, 0
- Selenocompound metabolism: 1, 0
- Primary bile acid biosynthesis: 1, 0
- ketogluconate metabolism: 1, 0
- ATP biosynthesis: 1, 0
- L-leucine degradation I: 1, 0

Biomass reaction Biomass_Bacteria: 54.613 H2O + 59.98 ATP + 0.001787 NAD + 4.5e-05 NADH + 0.000335 NADPH + 0.000112 NADP + 0.000168 CoA + 0.01128 NH3 + 0.000223 FAD + 0.000223 Pyridoxal phosphate + 0.000223 S-Adenosyl-L-methionine + 0.000279 Acetyl-CoA + 0.2557 L-Glutamate + 0.000223 Heme + 0.003008 Mn2+ + 0.5953 Glycine + 0.003008 Zn2+ + 0.4991 L-Alanine + 0.2091 GTP + 0.3334 L-Lysine + 0.2342 L-Aspartate + 0.000223 GSH + 0.00376 Sulfate + 0.2874 L-Arginine + 0.1298 CTP + 0.2557 L-Glutamine + 0.2097 L-Serine + 0.000223 TPP + 0.003008 Cu2+ + 0.1493 L-Methionine + 0.1401 UTP + 0.004512 Ca2+ + 0.05523 L-Tryptophan + 0.18 L-Phenylalanine + 0.134 L-Tyrosine + 3.1e-05 Malonyl-CoA + 9.8e-05 Succinyl-CoA + 0.08899 L-Cysteine + 0.000223 Tetrahydrofolate + 0.004512 Cl- + 0.4378 L-Leucine + 0.02481 dATP + 0.03327 Putrescine + 0.0921 L-Histidine + 0.000223 5-10-Methylenetetrahydrofolate + 0.2148 L-Proline + 0.2342 L-Asparagine + 0.003008 Co2+ + 0.4119 L-Valine + 0.2465 L-Threonine + 0.000223 10-Formyltetrahydrofolate + 0.000223 Chorismate + 0.000223 Riboflavin + 0.02561 dGTP + 0.007519 Mg + 0.006744 Spermidine + 0.2823 L-Isoleucine + 0.000223 5-Methyltetrahydrofolate + 0.02561 dCTP + 0.02481 TTP + 0.000223 Siroheme + 5.5e-05 Bactoprenyl diphosphate + 0.006767 Fe2+ + 0.006767 fe3 + 0.001345 two linked disacharide tripeptide murein units (uncrosslinked, middle of chain) + 0.000605 two disacharide linked murein units, tripeptide crosslinked tetrapeptide (A2pm->D-ala) (middle of chain) + 0.005381 two linked disacharide tetrapeptide murein units (uncrosslinked, middle of chain) + 0.005448 two disacharide linked murein units, tetrapeptide corsslinked tetrapeptide (A2pm->D-ala) (middle of chain) + 0.000673 three disacharide linked murein units (tetrapeptide crosslinked tetrapeptide (A2pm->D-ala) & tetrapeptide corsslinked tetrapeptide (A2pm->D-ala)) (middle of chain) => 59.81 ADP + 58.8062 Phosphate + 0.7498 PPi + 59.81 H+ + Biomass